# LOC103831316 targets

Organism: Brassica rapa
Source: PlantRegMap
Method: promoter motif matches that lie in conserved elements or pass the FunTFBS conservation filter

Targets with a functional binding site (FunTFBS) (19):
LOC103837042 LOC103835517 LOC103861026 LOC103842862 LOC103871775 LOC103850131 LOC103851815 LOC103828099 LOC103837794 LOC103859933 LOC103854908 LOC103865971 LOC103874383 LOC103838064 LOC103829806 LOC103870175 LOC103844366 LOC103832553 LOC103868801

Targets with a motif in a conserved element (167):
LOC103249150, LOC103827928, LOC103827946, LOC103827978, LOC103827982, LOC103828118, LOC103828144, LOC103829704, LOC103829761, LOC103829958, LOC103830095, LOC103830419, LOC103830769, LOC103830771, LOC103831037, LOC103831450, LOC103831725, LOC103831895, LOC103832083, LOC103832270, LOC103832872, LOC103834057, LOC103835095, LOC103835245, LOC103835246,
LOC103835276, LOC103835434, LOC103835453, LOC103835788, LOC103836076, LOC103836245, LOC103836309, LOC103836416, LOC103837073, LOC103837636, LOC103838100, LOC103838799, LOC103839956, LOC103840495, LOC103841385, LOC103841644, LOC103841724, LOC103841753, LOC103841754, LOC103842409, LOC103843013, LOC103843202, LOC103843210, LOC103843333, LOC103843441,
LOC103843613, LOC103843819, LOC103843823, LOC103843988, LOC103845316, LOC103845379, LOC103845492, LOC103845658, LOC103846438, LOC103846593, LOC103846594, LOC103846605, LOC103846656, LOC103846680, LOC103846917, LOC103848630, LOC103848961, LOC103849727, LOC103849761, LOC103849999, LOC103850062, LOC103850140, LOC103850527, LOC103850844, LOC103850969,
LOC103851415, LOC103851461, LOC103851611, LOC103851895, LOC103852743, LOC103853098, LOC103853190, LOC103853206, LOC103853694, LOC103853934, LOC103854311, LOC103854438, LOC103854711, LOC103855141, LOC103855304, LOC103855363, LOC103855474, LOC103855500, LOC103855508, LOC103855673, LOC103855963, LOC103856114, LOC103856650, LOC103856662, LOC103857090,
LOC103857106, LOC103857579, LOC103859030, LOC103859249, LOC103859514, LOC103859797, LOC103860064, LOC103860377, LOC103860667, LOC103860798, LOC103860846, LOC103861927, LOC103861977, LOC103863501, LOC103863903, LOC103863908, LOC103864461, LOC103864545, LOC103864725, LOC103864885, LOC103864922, LOC103865165, LOC103865463, LOC103865481, LOC103865732,
LOC103865880, LOC103866053, LOC103866440, LOC103866551, LOC103866597, LOC103866934, LOC103867064, LOC103867274, LOC103867412, LOC103867624, LOC103868197, LOC103868314, LOC103868849, LOC103869049, LOC103869428, LOC103869625, LOC103870095, LOC103870198, LOC103870441, LOC103870797, LOC103870803, LOC103870854, LOC103870987, LOC103871479, LOC103871670,
LOC103872086, LOC103872300, LOC103872817, LOC103872987, LOC103873092, LOC103873166, LOC103873466, LOC103873904, LOC103874362, LOC103874478, LOC103874494, LOC103874751, LOC103875184, TRNAK-UUU, TRNAL-CAA, TRNAR-ACG, TRNAR-CCU

Product: floral homeotic protein APETALA 1
